L-tyrosine biosynthesis in Pseudolactococcus laudensis

Class: Amino-acid biosynthesis. Proteins placed by automatic annotation (unreviewed entries).

Sub-pathway: (4-hydroxyphenyl)pyruvate from prephenate (NAD(+) route)
Step 1 of 1: prephenate dehydrogenase (EC 1.3.1.12). Genes: HZR21_10995 (A0A7V8N2T6)
  prephenate + NAD(+) = 3-(4-hydroxyphenyl)pyruvate + CO2 + NADH [RHEA:13869]
